Organism: Rattus norvegicus (translated from human by orthology)

Regulation collected from pathway and interaction resources:
1. Tgfbr1 acts on [this gene product] [HPRD, PhosphoPoint; PMID 15761153]

Target: Rrh
Identifier: A0A1W2Q6H2